Organism: Streptomyces violaceusniger Tu 4113. Proteins placed by automatic annotation (unreviewed entries).

Member: phenylacetate--CoA ligase (EC 6.2.1.30). Genes: Strvi_3620 (G2PEF7)
  2-phenylacetate + ATP + CoA = phenylacetyl-CoA + AMP + diphosphate [RHEA:20956]

Pathway: phenylacetate degradation (aromatic compound metabolism) in Streptomyces violaceusniger Tu 4113.
